One subsystem of AGORA2 Methylobacterium radiotolerans JCM 2831, a genome-scale metabolic model of Methylobacterium radiotolerans JCM 2831, version 2.01: 4 reactions and 5 genes.
Reactions are grouped by the subsystem they have in other AGORA2 strains.

1. Cystathionine Gamma-Lyase, EC 4.4.1.1
   H2O + selenomethionine <=> 2-Oxobutanoate + Methaneselenol + Ammonium  (cytoplasm)
   Genes: 426355.14.5170.peg
   KEGG R04770

2. Se-Adenosylselenohomocysteine Hydrolase, EC 3.3.1.1
   H2O + Se-Adenosylselenohomocysteine => Adenosine + Selenohomocysteine  (cytoplasm)
   Genes: g.1428.peg.3143 or g.1428.peg.6301
   MetaNetX MNXR4794

3. Selanocystathionine Beta-Synthase, EC 4.2.1.22
   Selenohomocysteine + L-serine => H2O + Selenocystathionine  (cytoplasm)
   Genes: g.1428.peg.827
   MetaNetX MNXR4803

4. Selenophosphate Synthase, EC 2.7.9.3
   ATP + H2O + Selenide => AMP + phosphate + Selenophosphate  (cytoplasm)
   Genes: g.1428.peg.4634
   MetaNetX MNXR84186

Genes: 426355.14.5170.peg, g.1428.peg.3143, g.1428.peg.6301, g.1428.peg.827, g.1428.peg.4634

Subsystem: Selenoamino acid metabolism